LOC103869116 targets
Brassica rapa, PlantRegMap

Product: protein FAR-RED ELONGATED HYPOCOTYL 3
Method: promoter motif matches that lie in conserved elements or pass the FunTFBS conservation filter

Targets with a functional binding site (FunTFBS) (261):
LOC103827518, LOC103827541, LOC103827806, LOC103827928, LOC103828188, LOC103828580, LOC103828653, LOC103829229, LOC103829405, LOC103829540, LOC103829785, LOC103829958, LOC103830019, LOC103830065, LOC103830127, LOC103830132, LOC103830163, LOC103830168, LOC103830227, LOC103830228, LOC103830254, LOC103830578, LOC103830858, LOC103830879, LOC103830880,
LOC103830965, LOC103831166, LOC103831226, LOC103831264, LOC103831513, LOC103831556, LOC103831639, LOC103831706, LOC103831829, LOC103832063, LOC103832156, LOC103832228, LOC103832270, LOC103832591, LOC103833019, LOC103833085, LOC103833360, LOC103833586, LOC103834093, LOC103834191, LOC103834192, LOC103834220, LOC103834426, LOC103834517, LOC103834555,
LOC103834559, LOC103835443, LOC103835760, LOC103835859, LOC103835940, LOC103836107, LOC103836166, LOC103836315, LOC103836316, LOC103836837, LOC103836838, LOC103836942, LOC103836989, LOC103837253, LOC103837348, LOC103837349, LOC103838000, LOC103838005, LOC103838277, LOC103838360, LOC103838992, LOC103839265, LOC103839376, LOC103839416, LOC103839558,
LOC103840240, LOC103840680, LOC103840702, LOC103840710, LOC103840754, LOC103841319, LOC103841544, LOC103841691, LOC103841728, LOC103841729, LOC103841732, LOC103841956, LOC103841977, LOC103841982, LOC103842470, LOC103842552, LOC103842588, LOC103842631, LOC103842657, LOC103842962, LOC103843061, LOC103843133, LOC103843350, LOC103843524, LOC103844070,
LOC103844079, LOC103844183, LOC103844297, LOC103844667, LOC103844925, LOC103845345, LOC103845364, LOC103845748, LOC103845776, LOC103845946, LOC103845982, LOC103846265, LOC103846385, LOC103846404, LOC103846583, LOC103846630, LOC103846670, LOC103846891, LOC103847165, LOC103847194, LOC103847195, LOC103847236, LOC103847275, LOC103847329, LOC103847432,
LOC103847933, LOC103848042, LOC103848180, LOC103850055, LOC103850105, LOC103850694, LOC103850756, LOC103850787, LOC103850792, LOC103850812, LOC103850841, LOC103850851, LOC103850986, LOC103851490, LOC103851544, LOC103852024, LOC103852342, LOC103852343, LOC103852348, LOC103852376, LOC103852415, LOC103852738, LOC103852827, LOC103853341, LOC103853473,
LOC103853690, LOC103854239, LOC103854528, LOC103854976, LOC103855134, LOC103855136, LOC103855607, LOC103855765, LOC103856361, LOC103856362, LOC103856490, LOC103856534, LOC103856649, LOC103856666, LOC103857884, LOC103858019, LOC103858706, LOC103858844, LOC103858926, LOC103858996, LOC103859248, LOC103859319, LOC103859440, LOC103859441, LOC103859481,
LOC103859741, LOC103859861, LOC103859904, LOC103860743, LOC103860897, LOC103860923, LOC103861019, LOC103861234, LOC103861631, LOC103861649, LOC103861650, LOC103862099, LOC103862212, LOC103862298, LOC103862328, LOC103862340, LOC103862826, LOC103862896, LOC103862958, LOC103863107, LOC103863108, LOC103863270, LOC103863391, LOC103863750, LOC103864279,
LOC103865159, LOC103865160, LOC103865182, LOC103865183, LOC103865853, LOC103865928, LOC103865953, LOC103866154, LOC103866189, LOC103866263, LOC103866575, LOC103866645, LOC103866646, LOC103866916, LOC103866985, LOC103867108, LOC103867171, LOC103867339, LOC103867467, LOC103867586, LOC103867588, LOC103868317, LOC103868519, LOC103868521, LOC103868918,
LOC103869314, LOC103869445, LOC103869696, LOC103869782, LOC103870257, LOC103870301, LOC103870433, LOC103870437, LOC103870628, LOC103870638, LOC103870919, LOC103871694, LOC103871747, LOC103871748, LOC103871824, LOC103871935, LOC103871940, LOC103872010, LOC103872357, LOC103872559, LOC103872594, LOC103872597, LOC103872740, LOC103873053, LOC103873153,
LOC103873563, LOC103874324, LOC103874387, LOC103874644, LOC103874651, LOC103874679, LOC103874939, LOC103875224, LOC103875375, LOC103875442, TRNAR-UCG

Targets with a motif in a conserved element (514):
LOC103249160, LOC103827549, LOC103827675, LOC103827676, LOC103827826, LOC103827937, LOC103828072, LOC103828178, LOC103828185, LOC103828433, LOC103828440, LOC103828745, LOC103828901, LOC103829077, LOC103829821, LOC103830031, LOC103830191, LOC103830284, LOC103830292, LOC103830303, LOC103830317, LOC103830410, LOC103830490, LOC103830547, LOC103830590,
LOC103830661, LOC103830755, LOC103830759, LOC103830785, LOC103830825, LOC103830962, LOC103830980, LOC103830987, LOC103830989, LOC103831033, LOC103831110, LOC103831112, LOC103831158, LOC103831173, LOC103831269, LOC103831351, LOC103831506, LOC103831560, LOC103831595, LOC103831638, LOC103831695, LOC103831796, LOC103831868, LOC103831872, LOC103831910,
LOC103831978, LOC103831979, LOC103831988, LOC103832015, LOC103832016, LOC103832046, LOC103832054, LOC103832210, LOC103832213, LOC103832311, LOC103832386, LOC103832403, LOC103832410, LOC103832422, LOC103832477, LOC103832727, LOC103832945, LOC103833240, LOC103833655, LOC103834021, LOC103834115, LOC103834492, LOC103834624, LOC103834642, LOC103834656,
LOC103834709, LOC103834711, LOC103835022, LOC103835110, LOC103835153, LOC103835253, LOC103835335, LOC103835365, LOC103835390, LOC103835703, LOC103835816, LOC103835988, LOC103836025, LOC103836038, LOC103836133, LOC103836257, LOC103836259, LOC103836309, LOC103836414, LOC103836697, LOC103836768, LOC103836871, LOC103836873, LOC103836889, LOC103836987,
LOC103836993, LOC103837145, LOC103837255, LOC103837264, LOC103837381, LOC103837525, LOC103837526, LOC103837581, LOC103837791, LOC103837808, LOC103837890, LOC103837906, LOC103837918, LOC103837984, LOC103838121, LOC103838577, LOC103838631, LOC103838677, LOC103838952, LOC103838953, LOC103839096, LOC103839111, LOC103839289, LOC103839436, LOC103839512,
LOC103839788, LOC103839915, LOC103839980, LOC103840035, LOC103840036, LOC103840066, LOC103840067, LOC103840151, LOC103840404, LOC103840509, LOC103840595, LOC103840718, LOC103840837, LOC103840846, LOC103841132, LOC103841270, LOC103841286, LOC103841300, LOC103841497, LOC103841507, LOC103841515, LOC103841931, LOC103841976, LOC103842007, LOC103842082,
LOC103842096, LOC103842098, LOC103842265, LOC103842343, LOC103842535, LOC103842858, LOC103842898, LOC103842899, LOC103842960, LOC103843015, LOC103843233, LOC103843264, LOC103843495, LOC103843669, LOC103843791, LOC103843803, LOC103844015, LOC103844017, LOC103844033, LOC103844258, LOC103844362, LOC103844388, LOC103844525, LOC103844807, LOC103844832,
LOC103844969, LOC103845093, LOC103845099, LOC103845150, LOC103845270, LOC103845502, LOC103846248, LOC103846260, LOC103846318, LOC103846345, LOC103846452, LOC103846534, LOC103846549, LOC103846614, LOC103846626, LOC103846638, LOC103846647, LOC103846694, LOC103846695, LOC103846718, LOC103846867, LOC103846999, LOC103847008, LOC103847163, LOC103847232,
LOC103847466, LOC103847505, LOC103847506, LOC103847539, LOC103847698, LOC103847985, LOC103848273, LOC103848363, LOC103848365, LOC103848850, LOC103848938, LOC103849388, LOC103849463, LOC103849737, LOC103849745, LOC103849860, LOC103849969, LOC103849973, LOC103850090, LOC103850122, LOC103850496, LOC103850640, LOC103850678, LOC103850717, LOC103850719,
LOC103850744, LOC103850793, LOC103850829, LOC103850893, LOC103850924, LOC103851059, LOC103851319, LOC103851335, LOC103851385, LOC103851436, LOC103851626, LOC103851659, LOC103851761, LOC103851843, LOC103851847, LOC103851863, LOC103851947, LOC103852041, LOC103852042, LOC103852053, LOC103852075, LOC103852202, LOC103852347, LOC103852410, LOC103852523,
LOC103852669, LOC103852670, LOC103852850, LOC103852953, LOC103852971, LOC103852973, LOC103853113, LOC103853143, LOC103853164, LOC103853273, LOC103853317, LOC103853351, LOC103853422, LOC103853766, LOC103853826, LOC103853991, LOC103853997, LOC103854267, LOC103854557, LOC103854616, LOC103854973, LOC103855008, LOC103855135, LOC103855228, LOC103855297,
LOC103855302, LOC103855431, LOC103855498, LOC103855543, LOC103855561, LOC103855682, LOC103855775, LOC103855847, LOC103855929, LOC103855939, LOC103855981, LOC103855988, LOC103856025, LOC103856028, LOC103856035, LOC103856162, LOC103856184, LOC103856201, LOC103856300, LOC103856303, LOC103856348, LOC103856455, LOC103856531, LOC103856603, LOC103856956,
LOC103856993, LOC103857088, LOC103857339, LOC103857506, LOC103857518, LOC103857666, LOC103857670, LOC103857671, LOC103857725, LOC103857756, LOC103857757, LOC103857942, LOC103858055, LOC103858159, LOC103858189, LOC103858192, LOC103858197, LOC103858198, LOC103858409, LOC103858648, LOC103858708, LOC103858746, LOC103858938, LOC103859017, LOC103859040,
LOC103859073, LOC103859105, LOC103859175, LOC103859195, LOC103859197, LOC103859239, LOC103859241, LOC103859325, LOC103859418, LOC103859609, LOC103859610, LOC103859868, LOC103859880, LOC103859985, LOC103860098, LOC103860214, LOC103860505, LOC103860921, LOC103860948, LOC103861039, LOC103861041, LOC103861486, LOC103861521, LOC103861522, LOC103861578,
LOC103862001, LOC103862121, LOC103862141, LOC103862272, LOC103862458, LOC103862767, LOC103862832, LOC103862870, LOC103862890, LOC103862955, LOC103862981, LOC103863085, LOC103863094, LOC103863208, LOC103863361, LOC103863500, LOC103863822, LOC103863920, LOC103863936, LOC103864098, LOC103864108, LOC103864132, LOC103864311, LOC103864334, LOC103864343,
LOC103864412, LOC103864426, LOC103864429, LOC103864470, LOC103864490, LOC103864698, LOC103864853, LOC103864887, LOC103865249, LOC103865269, LOC103865291, LOC103865302, LOC103865464, LOC103865589, LOC103865652, LOC103865845, LOC103865846, LOC103865855, LOC103865891, LOC103866076, LOC103866145, LOC103866222, LOC103866259, LOC103866369, LOC103866482,
LOC103866527, LOC103866614, LOC103866653, LOC103866854, LOC103866939, LOC103867133, LOC103867135, LOC103867176, LOC103867214, LOC103867217, LOC103867243, LOC103867275, LOC103867432, LOC103867450, LOC103867508, LOC103867527, LOC103867534, LOC103867881, LOC103868078, LOC103868080, LOC103868094, LOC103868344, LOC103868345, LOC103868665, LOC103868856,
LOC103868936, LOC103868940, LOC103869094, LOC103869504, LOC103869796, LOC103869865, LOC103869871, LOC103869909, LOC103869935, LOC103870065, LOC103870102, LOC103870139, LOC103870162, LOC103870281, LOC103870340, LOC103870499, LOC103870573, LOC103870574, LOC103870576, LOC103870651, LOC103870653, LOC103870675, LOC103870695, LOC103870724, LOC103870778,
LOC103870940, LOC103870976, LOC103871041, LOC103871051, LOC103871090, LOC103871260, LOC103871319, LOC103871550, LOC103871659, LOC103871660, LOC103871745, LOC103871752, LOC103871847, LOC103871852, LOC103871915, LOC103872090, LOC103872202, LOC103872338, LOC103872404, LOC103872422, LOC103872500, LOC103872509, LOC103872538, LOC103872539, LOC103872561,
LOC103872718, LOC103872802, LOC103872849, LOC103872870, LOC103873004, LOC103873005, LOC103873162, LOC103873230, LOC103873468, LOC103873564, LOC103873576, LOC103873589, LOC103873771, LOC103873774, LOC103873799, LOC103873831, LOC103873976, LOC103873980, LOC103874049, LOC103874092, LOC103874275, LOC103874287, LOC103874418, LOC103874427, LOC103874481,
LOC103874744, LOC103874876, LOC103874959, LOC103875226, LOC103875233, LOC103875277, TRNAK-UUU, TRNAL-UAA, TRNAM-CAU, TRNAR-ACG, TRNAR-CCG, TRNAV-AAC, TRNAW-CCA, TRNAY-GUA
